Organism: Manihot esculenta
Source: MapMan bin assignment (MapMan store resource 540)

Genes assigned to this bin (1):
- LOC110622557 (origin of replication complex subunit 6)

MapMan bin: Cell division > DNA replication > preinitiation > origin recognition complex > component ORC6
Identifier: 13.1.1.1.6
Parent bin: Cell division > DNA replication > preinitiation > origin recognition complex
